Pathway: Phenylalanine metabolism - Methanococcus vannielii
KEGG pathway mvn00360
Organism: Methanococcus vannielii (Prokaryotes > Archaea > Methanobacteriota > Methanococcus)
Projected from a reference pathway through KEGG orthologs, so not all of it need apply to this organism.
Class: Metabolism > Amino acid metabolism

Reactions:
Phenylacetic acid => Phenylacetyl-CoA. ATP + Phenylacetic acid + CoA <=> AMP + Diphosphate + Phenylacetyl-CoA (R02539, EC 6.2.1.30). Catalysed by phenylacetate-CoA ligase: Mevan_1165, Mevan_1325, Mevan_1590.
Phenylpyruvate <=> L-Phenylalanine. L-Phenylalanine + 2-Oxoglutarate <=> Phenylpyruvate + L-Glutamate (R00694, EC 2.6.1.1, 2.6.1.9). Catalysed by aspartate aminotransferase: Mevan_0395; histidinol-phosphate aminotransferase: Mevan_0531.
